Regulon: Aqcoe7G425000 targets
Species: Aquilegia coerulea
Database: PlantRegMap
Method: promoter scan with the factor's binding motif, no further support

Genes with the motif in their promoter (758):
Aqcoe3G229800 Aqcoe5G090700 Aqcoe2G108300 Aqcoe7G076000 Aqcoe1G315800 Aqcoe2G065600 Aqcoe2G109700 Aqcoe6G202800 Aqcoe5G339300 Aqcoe4G303800 Aqcoe6G143000 Aqcoe3G092400 Aqcoe7G440300 Aqcoe2G340100 Aqcoe1G209400 Aqcoe6G234600 Aqcoe3G014700 Aqcoe2G142600 Aqcoe7G217800 Aqcoe1G165800 Aqcoe3G120100 Aqcoe1G273000 Aqcoe2G425900 Aqcoe5G129500 Aqcoe6G312300
Aqcoe7G249800 Aqcoe1G172000 Aqcoe1G217900 Aqcoe7G183000 Aqcoe3G263400 Aqcoe7G426800 Aqcoe6G012300 Aqcoe3G076500 Aqcoe6G000400 Aqcoe1G321200 Aqcoe3G404000 Aqcoe6G016900 Aqcoe2G043000 Aqcoe3G364000 Aqcoe7G023300 Aqcoe3G206500 Aqcoe6G091400 Aqcoe2G339900 Aqcoe1G165700 Aqcoe6G079600 Aqcoe3G226700 Aqcoe3G253400 Aqcoe5G236200 Aqcoe5G324900 Aqcoe3G269100
Aqcoe4G171100 Aqcoe3G058000 Aqcoe2G430300 Aqcoe6G220000 Aqcoe3G428500 Aqcoe1G296800 Aqcoe7G101000 Aqcoe1G184900 Aqcoe3G162400 Aqcoe5G077100 Aqcoe1G446200 Aqcoe5G417700 Aqcoe7G345700 Aqcoe5G399500 Aqcoe5G194100 Aqcoe6G240600 Aqcoe7G023200 Aqcoe1G380500 Aqcoe3G015100 Aqcoe3G430600 Aqcoe2G319700 Aqcoe1G390000 Aqcoe7G286900 Aqcoe2G219400 Aqcoe1G294600
Aqcoe5G411700 Aqcoe3G350700 Aqcoe6G023800 Aqcoe7G260300 Aqcoe2G038600 Aqcoe2G432100 Aqcoe6G084400 Aqcoe5G308600 Aqcoe2G145800 Aqcoe5G462000 Aqcoe7G072100 Aqcoe6G302200 Aqcoe6G072400 Aqcoe4G284100 Aqcoe1G149700 Aqcoe5G136800 Aqcoe0023s0001 Aqcoe2G220100 Aqcoe3G391900 Aqcoe7G391000 Aqcoe2G022000 Aqcoe3G084900 Aqcoe0370s0001 Aqcoe5G165400 Aqcoe1G421200
Aqcoe5G136000 Aqcoe3G097100 Aqcoe5G050100 Aqcoe2G297400 Aqcoe3G144200 Aqcoe2G143800 Aqcoe7G115500 Aqcoe6G019100 Aqcoe3G382800 Aqcoe4G024700 Aqcoe2G309400 Aqcoe3G062100 Aqcoe5G369000 Aqcoe1G310500 Aqcoe7G286100 Aqcoe6G274000 Aqcoe5G151400 Aqcoe6G103600 Aqcoe3G181600 Aqcoe5G089500 Aqcoe0139s0001 Aqcoe7G153900 Aqcoe5G095500 Aqcoe5G196500 Aqcoe7G125700
Aqcoe4G272600 Aqcoe3G263900 Aqcoe0127s0001 Aqcoe7G248300 Aqcoe1G234600 Aqcoe3G378700 Aqcoe0609s0001 Aqcoe4G314000 Aqcoe2G022500 Aqcoe1G184000 Aqcoe1G265300 Aqcoe7G381900 Aqcoe1G207900 Aqcoe5G309200 Aqcoe1G326200 Aqcoe6G050900 Aqcoe2G399800 Aqcoe3G140400 Aqcoe7G194700 Aqcoe5G265700 Aqcoe1G339200 Aqcoe3G259000 Aqcoe3G142900 Aqcoe6G024400 Aqcoe6G078400
Aqcoe4G158600 Aqcoe3G009200 Aqcoe4G072600 Aqcoe7G080600 Aqcoe7G014500 Aqcoe7G242000 Aqcoe7G105900 Aqcoe4G309700 Aqcoe3G140500 Aqcoe1G042800 Aqcoe1G438900 Aqcoe2G359500 Aqcoe6G317900 Aqcoe3G152200 Aqcoe5G327700 Aqcoe1G141000 Aqcoe5G026200 Aqcoe3G106800 Aqcoe6G162100 Aqcoe2G276200 Aqcoe2G296100 Aqcoe2G407000 Aqcoe3G009000 Aqcoe4G154800 Aqcoe7G260100
Aqcoe3G214400 Aqcoe2G353500 Aqcoe6G122400 Aqcoe1G140800 Aqcoe1G482600 Aqcoe1G450700 Aqcoe1G224800 Aqcoe5G387200 Aqcoe4G054700 Aqcoe1G099300 Aqcoe4G141400 Aqcoe2G086400 Aqcoe1G387800 Aqcoe7G132200 Aqcoe2G335000 Aqcoe5G093000 Aqcoe7G442500 Aqcoe7G439600 Aqcoe1G062700 Aqcoe7G117300 Aqcoe2G334100 Aqcoe3G242600 Aqcoe3G287300 Aqcoe1G417800 Aqcoe6G293700
Aqcoe7G017000 Aqcoe1G203100 Aqcoe2G320700 Aqcoe3G079000 Aqcoe5G266500 Aqcoe3G300700 Aqcoe1G272500 Aqcoe2G016800 Aqcoe7G289000 Aqcoe1G118500 Aqcoe6G132600 Aqcoe7G108600 Aqcoe5G248100 Aqcoe6G084300 Aqcoe6G205800 Aqcoe1G021300 Aqcoe4G246300 Aqcoe4G088300 Aqcoe2G296700 Aqcoe7G400300 Aqcoe6G287800 Aqcoe7G367300 Aqcoe5G009800 Aqcoe5G141800 Aqcoe7G034800
Aqcoe6G030700 Aqcoe2G223500 Aqcoe5G308700 Aqcoe7G265000 Aqcoe2G222300 Aqcoe6G281300 Aqcoe4G017200 Aqcoe4G281400 Aqcoe1G394300 Aqcoe3G015200 Aqcoe5G218600 Aqcoe1G292700 Aqcoe7G438200 Aqcoe5G175700 Aqcoe2G104800 Aqcoe5G289300 Aqcoe5G091000 Aqcoe7G205900 Aqcoe7G051900 Aqcoe3G234800 Aqcoe2G048900 Aqcoe4G059000 Aqcoe5G456100 Aqcoe3G265900 Aqcoe1G122900
Aqcoe5G060000 Aqcoe7G117100 Aqcoe5G422700 Aqcoe4G237900 Aqcoe1G300100 Aqcoe2G036300 Aqcoe7G306600 Aqcoe3G052800 Aqcoe4G225300 Aqcoe2G206400 Aqcoe6G317300 Aqcoe7G034700 Aqcoe1G078900 Aqcoe1G445100 Aqcoe5G475700 Aqcoe6G064900 Aqcoe5G187400 Aqcoe3G052000 Aqcoe5G322700 Aqcoe6G245200 Aqcoe1G234900 Aqcoe7G070500 Aqcoe0017s0001 Aqcoe6G177900 Aqcoe1G078000
Aqcoe1G094000 Aqcoe3G419100 Aqcoe1G055600 Aqcoe3G235500 Aqcoe4G062000 Aqcoe4G123700 Aqcoe2G143400 Aqcoe5G444400 Aqcoe7G429700 Aqcoe3G108500 Aqcoe6G006400 Aqcoe1G083200 Aqcoe7G056100 Aqcoe5G153300 Aqcoe7G366200 Aqcoe3G013900 Aqcoe3G023300 Aqcoe3G035900 Aqcoe4G107000 Aqcoe2G054500 Aqcoe5G047900 Aqcoe4G132000 Aqcoe5G210500 Aqcoe1G405000 Aqcoe1G148300
Aqcoe3G322700 Aqcoe3G416300 Aqcoe2G204300 Aqcoe2G124100 Aqcoe5G168700 Aqcoe3G356800 Aqcoe1G213700 Aqcoe6G047400 Aqcoe3G127100 Aqcoe1G326800 Aqcoe3G217300 Aqcoe5G390500 Aqcoe6G088600 Aqcoe3G158200 Aqcoe3G155800 Aqcoe5G472100 Aqcoe1G217800 Aqcoe3G340200 Aqcoe7G139200 Aqcoe0008s0002 Aqcoe2G375700 Aqcoe6G019400 Aqcoe4G058400 Aqcoe7G400600 Aqcoe3G397700
Aqcoe2G018600 Aqcoe2G386700 Aqcoe2G413400 Aqcoe6G140600 Aqcoe2G296600 Aqcoe7G297600 Aqcoe7G319900 Aqcoe3G354300 Aqcoe7G409900 Aqcoe3G122900 Aqcoe5G364800 Aqcoe3G184000 Aqcoe1G248400 Aqcoe5G090100 Aqcoe5G290800 Aqcoe4G074500 Aqcoe7G335100 Aqcoe1G040700 Aqcoe2G435800 Aqcoe5G197100 Aqcoe6G150400 Aqcoe5G120800 Aqcoe1G456700 Aqcoe3G432500 Aqcoe3G292100
Aqcoe5G145500 Aqcoe5G273900 Aqcoe2G068000 Aqcoe5G340400 Aqcoe2G223600 Aqcoe5G020400 Aqcoe4G121500 Aqcoe3G077300 Aqcoe1G304800 Aqcoe3G074800 Aqcoe4G136100 Aqcoe4G128600 Aqcoe1G289100 Aqcoe3G338200 Aqcoe1G072700 Aqcoe3G428000 Aqcoe5G003300 Aqcoe2G140500 Aqcoe7G406500 Aqcoe3G018400 Aqcoe2G235100 Aqcoe1G426200 Aqcoe7G352600 Aqcoe4G275300 Aqcoe7G413300
Aqcoe1G003900 Aqcoe4G257200 Aqcoe3G052900 Aqcoe5G348100 Aqcoe3G206700 Aqcoe2G345600 Aqcoe5G205400 Aqcoe2G058200 Aqcoe2G326100 Aqcoe7G186300 Aqcoe2G058700 Aqcoe1G404400 Aqcoe2G343400 Aqcoe5G431300 Aqcoe4G181200 Aqcoe6G095200 Aqcoe6G034000 Aqcoe5G200800 Aqcoe3G115500 Aqcoe7G158400 Aqcoe6G144600 Aqcoe1G055500 Aqcoe1G019800 Aqcoe1291s0002 Aqcoe5G247800
Aqcoe0016s0003 Aqcoe6G010100 Aqcoe6G083800 Aqcoe1G299900 Aqcoe1G274100 Aqcoe7G116100 Aqcoe7G427800 Aqcoe2G114400 Aqcoe5G052900 Aqcoe5G197700 Aqcoe6G107700 Aqcoe3G332700 Aqcoe7G236300 Aqcoe2G086300 Aqcoe2G099600 Aqcoe2G321300 Aqcoe1G315900 Aqcoe1G383300 Aqcoe6G112700 Aqcoe7G420100 Aqcoe2G038900 Aqcoe2G150900 Aqcoe3G391000 Aqcoe2G296300 Aqcoe5G028500
Aqcoe5G190600 Aqcoe2G399500 Aqcoe1G450900 Aqcoe6G224800 Aqcoe2G090400 Aqcoe7G343900 Aqcoe7G263900 Aqcoe4G008700 Aqcoe5G271200 Aqcoe5G345100 Aqcoe2G013900 Aqcoe3G187600 Aqcoe5G186900 Aqcoe2G296200 Aqcoe4G281500 Aqcoe2G030300 Aqcoe6G079900 Aqcoe1G024100 Aqcoe3G405100 Aqcoe5G317800 Aqcoe1G017000 Aqcoe7G247900 Aqcoe4G146600 Aqcoe4G226800 Aqcoe7G341000
Aqcoe3G356000 Aqcoe3G125800 Aqcoe1G130800 Aqcoe3G129000 Aqcoe5G119500 Aqcoe4G095600 Aqcoe4G307900 Aqcoe5G064700 Aqcoe5G120100 Aqcoe2G048400 Aqcoe7G341100 Aqcoe1G353700 Aqcoe5G448200 Aqcoe5G045400 Aqcoe7G155900 Aqcoe4G020600 Aqcoe3G134000 Aqcoe3G423500 Aqcoe1G389900 Aqcoe2G046700 Aqcoe2G138100 Aqcoe3G186200 Aqcoe5G434400 Aqcoe4G115300 Aqcoe2G202900
Aqcoe1G101100 Aqcoe1G057900 Aqcoe1G117500 Aqcoe1G235400 Aqcoe1G328400 Aqcoe7G354300 Aqcoe2G024000 Aqcoe5G442000 Aqcoe2G288500 Aqcoe2G049200 Aqcoe7G100900 Aqcoe5G084100 Aqcoe7G123500 Aqcoe1G125900 Aqcoe4G044600 Aqcoe4G022400 Aqcoe3G190500 Aqcoe7G239200 Aqcoe3G408600 Aqcoe6G157900 Aqcoe2G277400 Aqcoe5G113000 Aqcoe3G006000 Aqcoe1G429800 Aqcoe7G442300
Aqcoe1G071700 Aqcoe4G242400 Aqcoe5G255800 Aqcoe7G043700 Aqcoe1G460200 Aqcoe1G120300 Aqcoe1G259400 Aqcoe1G289600 Aqcoe1G324800 Aqcoe3G374000 Aqcoe1G400400 Aqcoe3G148300 Aqcoe2G074600 Aqcoe1G284300 Aqcoe7G326300 Aqcoe3G041600 Aqcoe6G222700 Aqcoe5G041800 Aqcoe4G265100 Aqcoe5G090000 Aqcoe6G219600 Aqcoe6G065000 Aqcoe2G047100 Aqcoe4G234400 Aqcoe2G149600
Aqcoe1G404700 Aqcoe1G400800 Aqcoe7G040100 Aqcoe4G272900 Aqcoe1G151300 Aqcoe5G286900 Aqcoe1G140600 Aqcoe6G104200 Aqcoe1G302200 Aqcoe5G427700 Aqcoe2G112500 Aqcoe5G368800 Aqcoe2G380500 Aqcoe7G425100 Aqcoe5G105300 Aqcoe1G257200 Aqcoe2G057200 Aqcoe1G434700 Aqcoe2G157700 Aqcoe3G089500 Aqcoe6G206500 Aqcoe4G085700 Aqcoe3G356100 Aqcoe3G346900 Aqcoe3G149400
Aqcoe3G432600 Aqcoe5G281700 Aqcoe3G096700 Aqcoe2G386900 Aqcoe3G169200 Aqcoe3G007600 Aqcoe6G144400 Aqcoe3G236700 Aqcoe7G386000 Aqcoe3G337500 Aqcoe2G434800 Aqcoe7G338500 Aqcoe2G247300 Aqcoe1G274000 Aqcoe3G124300 Aqcoe3G000900 Aqcoe5G463100 Aqcoe1G230200 Aqcoe1G111800 Aqcoe2G079600 Aqcoe7G361900 Aqcoe1G369300 Aqcoe5G454100 Aqcoe7G139800 Aqcoe3G266700
Aqcoe6G113000 Aqcoe4G305300 Aqcoe2G403500 Aqcoe1G329100 Aqcoe3G234100 Aqcoe7G017700 Aqcoe2G368400 Aqcoe7G170500 Aqcoe6G002900 Aqcoe2G129900 Aqcoe7G321200 Aqcoe2G218600 Aqcoe2G295100 Aqcoe3G348700 Aqcoe2G402300 Aqcoe7G351100 Aqcoe6G060400 Aqcoe4G147600 Aqcoe2G423900 Aqcoe5G451900 Aqcoe7G357100 Aqcoe1G207800 Aqcoe3G378800 Aqcoe7G343600 Aqcoe5G199200
Aqcoe5G068300 Aqcoe2G165500 Aqcoe5G431400 Aqcoe6G268800 Aqcoe7G350800 Aqcoe7G121800 Aqcoe2G080700 Aqcoe6G072300 Aqcoe5G114300 Aqcoe7G310900 Aqcoe5G174500 Aqcoe4G233800 Aqcoe2G170400 Aqcoe3G329900 Aqcoe2G358000 Aqcoe3G285200 Aqcoe5G309700 Aqcoe4G095300 Aqcoe7G175500 Aqcoe1G328100 Aqcoe7G137300 Aqcoe5G052300 Aqcoe3G248300 Aqcoe2G094600 Aqcoe5G196400
Aqcoe3G251100 Aqcoe5G091800 Aqcoe5G044000 Aqcoe5G210200 Aqcoe6G107100 Aqcoe3G057400 Aqcoe3G163800 Aqcoe6G184800 Aqcoe6G018400 Aqcoe2G050000 Aqcoe3G141700 Aqcoe5G450000 Aqcoe1G479000 Aqcoe7G178400 Aqcoe6G104300 Aqcoe1G396700 Aqcoe1G099600 Aqcoe5G248500 Aqcoe3G256900 Aqcoe5G205900 Aqcoe6G153100 Aqcoe1G466700 Aqcoe2G340000 Aqcoe1G460300 Aqcoe3G344000
Aqcoe6G184700 Aqcoe4G130000 Aqcoe1G449700 Aqcoe6G221400 Aqcoe7G366100 Aqcoe3G080200 Aqcoe4G230600 Aqcoe3G113300 Aqcoe7G209700 Aqcoe3G031900 Aqcoe6G268600 Aqcoe6G314200 Aqcoe6G208700 Aqcoe7G311100 Aqcoe7G033000 Aqcoe6G010000 Aqcoe0009s0004 Aqcoe5G199700 Aqcoe7G350100 Aqcoe6G054500 Aqcoe7G120800 Aqcoe1G104200 Aqcoe5G255900 Aqcoe3G139900 Aqcoe2G428200
Aqcoe4G112600 Aqcoe5G209200 Aqcoe2G000200 Aqcoe1G490000 Aqcoe3G184300 Aqcoe6G307300 Aqcoe1G470200 Aqcoe5G267400 Aqcoe5G138000 Aqcoe7G257900 Aqcoe3G193200 Aqcoe1G386500 Aqcoe1G482200 Aqcoe7G220200 Aqcoe3G074900 Aqcoe6G119700 Aqcoe7G406800 Aqcoe2G400700 Aqcoe1G115100 Aqcoe4G172600 Aqcoe7G133000 Aqcoe7G234000 Aqcoe3G094600 Aqcoe7G298600 Aqcoe6G268900
Aqcoe5G142900 Aqcoe3G294600 Aqcoe1G229200 Aqcoe4G089500 Aqcoe1G422800 Aqcoe6G267900 Aqcoe5G470100 Aqcoe3G125400 Aqcoe7G406600 Aqcoe4G275700 Aqcoe3G119700 Aqcoe3G425200 Aqcoe3G225100 Aqcoe7G328300 Aqcoe3G418400 Aqcoe5G045000 Aqcoe1G250300 Aqcoe2G111700 Aqcoe6G290400 Aqcoe5G344900 Aqcoe3G377900 Aqcoe5G463000 Aqcoe0708s0001 Aqcoe4G290500 Aqcoe3G417000
Aqcoe4G252100 Aqcoe4G234800 Aqcoe4G140400 Aqcoe1G163100 Aqcoe2G362300 Aqcoe2G206500 Aqcoe6G159700 Aqcoe5G368700 Aqcoe1G009200 Aqcoe7G169200 Aqcoe4G023400 Aqcoe7G049800 Aqcoe5G331200 Aqcoe6G175400 Aqcoe1G077600 Aqcoe7G214600 Aqcoe6G148900 Aqcoe6G278500 Aqcoe6G287400 Aqcoe3G280400 Aqcoe4G035600 Aqcoe7G400200 Aqcoe7G184900 Aqcoe6G239800 Aqcoe1G482300
Aqcoe5G154400 Aqcoe1G256600 Aqcoe5G025200 Aqcoe5G417900 Aqcoe1G018700 Aqcoe2G257800 Aqcoe7G293900 Aqcoe1G378200
